Protoheme biosynthesis in Porphyromonas macacae

Class: Porphyrin-containing compound metabolism. Proteins placed by automatic annotation (unreviewed entries).

Sub-pathway: protoheme from protoporphyrin-IX
Step 1 of 1: protoporphyrin ferrochelatase (EC 4.98.1.1); coproporphyrin ferrochelatase (EC 4.99.1.9). Genes: hemH (HQ47_01795, A0A0A2E9A0)
  heme b + 2 H(+) = protoporphyrin IX + Fe(2+) [RHEA:22584]
  Fe-coproporphyrin III + 2 H(+) = coproporphyrin III + Fe(2+) [RHEA:49572]

Not placed at a step:
Member: coproporphyrinogen III oxidase (coproporphyrin-forming) (EC 1.3.3.15). Genes: HQ47_04555 (A0A0A2EA77)
  coproporphyrinogen III + 3 O2 = coproporphyrin III + 3 H2O2 [RHEA:43436]
